S-adenosyl-L-methionine biosynthesis in Babesia bovis

Class: Amino-acid biosynthesis. Proteins placed by automatic annotation (unreviewed entries).

Sub-pathway: S-adenosyl-L-methionine from L-methionine
Step 1 of 1: methionine adenosyltransferase (EC 2.5.1.6). Genes: BBOV_III009750 (A7APP7), BBOV_III009750 (S6B6V6)
  L-methionine + ATP + H2O = S-adenosyl-L-methionine + phosphate + diphosphate [RHEA:21080]
